Phagosome - Pyricularia oryzae
KEGG pathway mgr04145
Organism: Pyricularia oryzae (Eukaryotes > Fungi > Ascomycetes > Sordariomycetes)
Derived from the reference map by orthology, which does not show that the pathway is active here.
Class: Cellular Processes > Transport and catabolism

Phagocytosis is the process of taking in relatively large particles by a cell, and is a central mechanism in the tissue remodeling, inflammation, and defense against infectious agents. A phagosome is formed when the specific receptors on the phagocyte surface recognize ligands on the particle surface. After formation, nascent phagosomes progressively acquire digestive characteristics. This maturation of phagosomes involves regulated interaction with the other membrane organelles, including recycling endosomes, late endosomes and lysosomes. The fusion of phagosomes and lysosomes releases toxic products that kill most bacteria and degrade them into fragments. However, some bacteria have strategies to escape the bactericidal mechanisms associated with phagocytosis and survive within host phagocytes.

Interactions and regulation (reference wiring, genes placed by orthology)
- Key: -> activation, -| inhibition, => induced expression, =| repressed expression, --- binding, -+- dissociation, ..> indirect effect, -/- lost interaction, ... state change.
- MGG_01185 [RAB5B]/MGG_06241 [RAB5C] --- MGG_03069 [PIK3C3]
- the complex of MGG_11205 [DYNC1H]/MGG_04771 [DYNC1I]/MGG_03075 [DYNC1LI] + MGG_08144 [RAB7A] --- the complex of MGG_06650 [TUBA]/MGG_11412 [TUBA] + MGG_00604 [TUBB]
- MGG_06650 [TUBA]/MGG_11412 [TUBA] --- MGG_00604 [TUBB]

Genes
- MGG_04050: protein transporter SEC22 [K08517]
- MGG_01185: GTP-binding protein ypt5 [K07888, K07889]
- MGG_06241: vacuolar protein sorting-associated protein 21 [K07889]
- MGG_03069: phosphatidylinositol 3-kinase catalytic subunit [K00914; EC 2.7.1.137]
- MGG_04958: vacuolar protein sorting-associated protein 27 [K12182]
- MGG_08087: V-type proton ATPase catalytic subunit A [K02145; EC 7.1.2.2]
- MGG_03244: V-type proton ATPase subunit B [K02147]
- MGG_06349: vacuolar ATP synthase subunit C 1 [K02148]
- MGG_07086: V-type proton ATPase subunit D [K02149]
- MGG_02770: V-type proton ATPase subunit E [K02150]
- MGG_01556: V-type proton ATPase subunit F [K02151]
- MGG_04716: V-type ATPase [K02152]
- MGG_01505: hypothetical protein [K02153]
- MGG_03947: V-type proton ATPase subunit A [K02154]
- MGG_07007: V-type proton ATPase subunit D [K02146]
- MGG_04827: vacuolar ATP synthase subunit H [K02144]
- MGG_03065: V-type proton ATPase proteolipid subunit 2 [K02155]
- MGG_02466: V-type proton ATPase proteolipid subunit [K02155]
- MGG_06326: vacuolar ATP synthase proteolipid subunit [K02155]
- MGG_06108: vacuolar ATP synthase proteolipid subunit [K03661]
- MGG_08144: Ras-like protein Rab7 [K07897; EC 3.6.5.2]
- MGG_11205: dynein heavy chain [K10413]
- MGG_04771: cytoplasmic dynein 1 intermediate chain 2 [K10415]
- MGG_03075: dynein light intermediate chain [K10416]
- MGG_06650: tubulin alpha-B chain [K07374]
- MGG_11412: tubulin alpha chain [K07374]
- MGG_00604: tubulin beta chain [K07375]
- MGG_14757: 1-phosphatidylinositol-3-phosphate 5-kinase FAB1 [K00921; EC 2.7.1.150]
- MGG_09271: hypothetical protein [K10089]
- MGG_04856: protein transporter SEC61 subunit alpha [K10956]
- MGG_03644: hypothetical protein [K09481]
- MGG_02742: protein transporter Sec61 subunit gamma [K07342]
- MGG_01607: calnexin [K08054]
- MGG_06559: cytochrome b-245 heavychain subunit beta [K21421; EC 1.-.-.-]
- MGG_02731: Ras-like protein ced-10 [K04392]
